# Araha.34496s0002 targets

Organism: Arabidopsis halleri
Source: PlantRegMap
Method: promoter scan with the factor's binding motif, no further support

Genes with the motif in their promoter (183):
Araha.0074s0002, Araha.0391s0015, Araha.0568s0004, Araha.0650s0001, Araha.0754s0003, Araha.10007s0003, Araha.10246s0003, Araha.10371s0002, Araha.10584s0005, Araha.10584s0006, Araha.10789s0010, Araha.10976s0006, Araha.11074s0003, Araha.11104s0003, Araha.11209s0004, Araha.11756s0431, Araha.11756s0435, Araha.11828s0004, Araha.1197s0001, Araha.12073s0016, Araha.12133s0001, Araha.12163s0001, Araha.12520s0005, Araha.12533s0001, Araha.12632s0016,
Araha.12661s0004, Araha.12970s0008, Araha.13138s0002, Araha.1329s0011, Araha.13695s0002, Araha.1388s0004, Araha.14034s0012, Araha.1420s0012, Araha.1421s0003, Araha.1435s0008, Araha.14380s0004, Araha.14574s0004, Araha.14940s0002, Araha.1523s0001, Araha.15242s0003, Araha.15535s0001, Araha.15598s0002, Araha.16031s0001, Araha.1610s0005, Araha.16221s0005, Araha.16265s0006, Araha.1631s0001, Araha.16356s0002, Araha.16525s0007, Araha.17080s0011,
Araha.17843s0003, Araha.1790s0004, Araha.1790s0005, Araha.18108s0003, Araha.18278s0013, Araha.18315s0001, Araha.1845s0001, Araha.1871s0002, Araha.18909s0001, Araha.1904s0001, Araha.19157s0008, Araha.19221s0001, Araha.19790s0003, Araha.2022s0001, Araha.2050s0005, Araha.21147s0010, Araha.21181s0003, Araha.2119s0010, Araha.2119s0019, Araha.2133s0004, Araha.2135s0008, Araha.2138s0006, Araha.21546s0001, Araha.21593s0002, Araha.2190s0005,
Araha.21983s0001, Araha.2234s0006, Araha.2295s0001, Araha.2321s0007, Araha.23269s0001, Araha.23334s0006, Araha.23444s0003, Araha.24172s0001, Araha.24789s0001, Araha.24867s0019, Araha.24955s0009, Araha.25099s0006, Araha.25219s0005, Araha.25503s0001, Araha.25503s0002, Araha.25676s0009, Araha.25962s0001, Araha.2637s0009, Araha.26867s0003, Araha.2722s0006, Araha.2759s0007, Araha.2769s0005, Araha.2769s0012, Araha.2773s0032, Araha.27966s0002,
Araha.2832s0003, Araha.2878s0007, Araha.2952s0005, Araha.2965s0002, Araha.29758s0001, Araha.3055s0006, Araha.31379s0005, Araha.3199s0021, Araha.3199s0027, Araha.34729s0001, Araha.36297s0004, Araha.36297s0005, Araha.3659s0004, Araha.36669s0003, Araha.37560s0004, Araha.3774s0002, Araha.3837s0016, Araha.38453s0001, Araha.38956s0005, Araha.3969s0003, Araha.40035s0004, Araha.40071s0002, Araha.40276s0001, Araha.4092s0025, Araha.41843s0002,
Araha.42531s0003, Araha.4280s0009, Araha.43506s0001, Araha.43826s0002, Araha.4425s0032, Araha.44509s0001, Araha.45442s0001, Araha.4566s0002, Araha.4704s0002, Araha.48182s0001, Araha.50753s0004, Araha.5131s0006, Araha.5150s0010, Araha.5150s0022, Araha.51866s0001, Araha.5318s0003, Araha.5318s0004, Araha.5385s0001, Araha.56551s0001, Araha.5715s0002, Araha.5715s0018, Araha.5777s0004, Araha.5839s0002, Araha.58702s0001, Araha.58716s0001,
Araha.5892s0003, Araha.6022s0010, Araha.60997s0001, Araha.6196s0010, Araha.6310s0001, Araha.65638s0001, Araha.6581s0003, Araha.6710s0001, Araha.69061s0001, Araha.6970s0014, Araha.7025s0002, Araha.7050s0010, Araha.7055s0004, Araha.72358s0001, Araha.7299s0005, Araha.7395s0003, Araha.7395s0006, Araha.7809s0005, Araha.7900s0010, Araha.7913s0004, Araha.8175s0025, Araha.8269s0002, Araha.8309s0005, Araha.8534s0001, Araha.8625s0016,
Araha.8636s0002, Araha.8671s0005, Araha.8775s0006, Araha.9061s0006, Araha.9206s0004, Araha.9507s0006, Araha.9917s0007, Araha.9925s0003
